Organism: Prasinoderma coloniale
Source: MapMan bin assignment (PLAZA 5.0)

Genes assigned to this bin (1):
- PRCOL_00002487

MapMan bin: Coenzyme metabolism > tetrapyrrol biosynthesis > protoporphyrin IX formation > protoporphyrinogen IX oxidase
Identifier: 7.12.4.3
Parent bin: Coenzyme metabolism > tetrapyrrol biosynthesis > protoporphyrin IX formation
